Arginine and proline metabolism in Mycobacterium asiaticum DSM 44297
Subsystem of EMBL GEMs Mycobacterium asiaticum DSM 44297, a genome-scale metabolic model of Mycobacterium asiaticum DSM 44297. It holds 33 reactions and 29 genes.
The model file names no subsystems; reactions are grouped by the subsystem or pathway that their identifiers have in BiGG, VMH, KEGG or MetaCyc, so a group may be only a fragment of its pathway.

- N2-Acetyl-L-ornithine + H2O → Acetate + Ornithine in the cytosol. Acetylornithine deacetylase (EC 3.5.1.16), encoded by BST16_RS22625.
- Carbamoyl phosphate + Ornithine ⇌ L-Citrulline + H+ + Phosphate in the cytosol. Ornithine carbamoyltransferase (EC 2.1.3.3), encoded by argF.
- L-Aspartate + ATP + L-Citrulline → AMP + N(omega)-(L-Arginino)succinate + H+ + Diphosphate in the cytosol. Argininosuccinate synthase (EC 6.3.4.5), encoded by BST16_RS27705.
- N(omega)-(L-Arginino)succinate ⇌ L-Arginine + Fumarate in the cytosol. Argininosuccinate lyase (EC 4.3.2.1), encoded by argH.
- L-Arginine + H+ → Agmatine + CO2 in the cytosol. Arginine decarboxylase (EC 4.1.1.19), encoded by BST16_RS25035 or BST16_RS19385.
- H+ + Ornithine → CO2 + Putrescine in the cytosol. Ornithine Decarboxylase (EC 4.1.1.17), encoded by BST16_RS25035.
- 2-Oxoglutarate + Putrescine → 4-Aminobutanal + L-Glutamate in the cytosol. Putrescine Transaminase (EC 2.6.1.82), no gene assigned.
- 4-Aminobutanal + H2O + NAD+ → 4-Aminobutanoate + 2 H+ + NADH in the cytosol. Aminobutyraldehyde dehydrogenase (EC 1.2.1.3), encoded by BST16_RS11045.
- 4-Aminobutanoate + 2-Oxoglutarate → L-Glutamate + Succinic semialdehyde in the cytosol. 4-aminobutyrate transaminase (EC 2.6.1.19), encoded by gabT.
- Acetyl-CoA + L-Glutamate → N-Acetyl-L-glutamate + CoA + H+ in the cytosol. N-acetylglutamate synthase (EC 2.3.1.1), encoded by BST16_RS08250 or argJ.
- N-Acetyl-L-glutamate + ATP → N-Acetyl-L-glutamyl 5-phosphate + ADP in the cytosol. Acetylglutamate kinase (EC 2.7.2.8), encoded by argB.
- N-Acetyl-L-glutamate 5-semialdehyde + NADP+ + Phosphate ⇌ N-Acetyl-L-glutamyl 5-phosphate + H+ + NADPH in the cytosol. N-acetyl-g-glutamyl-phosphate reductase (EC 1.2.1.38), encoded by argC.
- N2-Acetyl-L-ornithine + 2-Oxoglutarate ⇌ N-Acetyl-L-glutamate 5-semialdehyde + L-Glutamate in the cytosol. Acetylornithine transaminase (EC 2.6.1.11), encoded by BST16_RS27720.
- N-Acetyl-L-glutamate 5-semialdehyde + H2O → Acetate + L-Glutamate 5-semialdehyde in the cytosol. N-acetylornithine deacetylase, encoded by BST16_RS22625.
- L-Glutamate 5-semialdehyde → 1-Pyrroline-5-carboxylate + H+ + H2O in the cytosol. L-glutamate 5-semialdehyde dehydratase (spontaneous), spontaneous (no gene).
- 1-Pyrroline-5-carboxylate + 2 H2O + NAD+ → L-Glutamate + H+ + NADH in the cytosol. 1-pyrroline-5-carboxylate dehydrogenase (EC 1.5.1.12), encoded by pruA.
- ATP + L-Glutamate → ADP + L-Glutamate 5-phosphate in the cytosol. Glutamate 5-kinase (EC 2.7.2.11), encoded by proB.
- L-Glutamate 5-phosphate + H+ + NADPH → L-Glutamate 5-semialdehyde + NADP+ + Phosphate in the cytosol. Glutamate-5-semialdehyde dehydrogenase (EC 1.2.1.41), encoded by BST16_RS14715.
- L-Glutamate 5-phosphate + H+ + NADH → L-Glutamate 5-semialdehyde + NAD+ + Phosphate in the cytosol. Glutamate 5 semialdehyde dehydrogenase (EC 1.2.1.41), encoded by BST16_RS14715.
- L-Glutamate + 2-keto-4-methylthiobutyrate → 2-Oxoglutarate + L-Methionine in the cytosol. 2-keto-4-methylthiobutyrate transamination (EC 2.6.1.5, 2.6.1.57), encoded by BST16_RS11780.
- 2-Oxoglutarate + Ornithine → L-Glutamate + L-Glutamate 5-semialdehyde in the cytosol. Ornithine transaminase (EC 2.6.1.13), encoded by rocD.
- 1-Pyrroline-5-carboxylate + 2 H+ + NADPH → NADP+ + L-Proline in the cytosol. Pyrroline-5-carboxylate reductase (EC 1.5.1.2), encoded by proC.
- FAD + L-Proline → 1-Pyrroline-5-carboxylate + FADH2 + H+ in the cytosol. Proline dehydrogenase (EC 1.5.99.8), encoded by BST16_RS08765.
- 1-Pyrroline-5-carboxylate + 2 H+ + NADH → NAD+ + L-Proline in the cytosol. Pyrroline-5-carboxylate reductase(nadh) (EC 1.5.99.8), encoded by proC.
- H2O + NAD+ + Succinic semialdehyde → 2 H+ + NADH + Succinate in the cytosol. Succinate-semialdehyde dehydrogenase (NAD) (EC 1.2.1.24), encoded by BST16_RS18000 or (BST16_RS07290 and BST16_RS23350).
- H2O + NADP+ + Succinic semialdehyde → 2 H+ + NADPH + Succinate in the cytosol. Succinate-semialdehyde dehydrogenase (NADP) (EC 1.2.1.79), encoded by BST16_RS07220 or BST16_RS07290 or BST16_RS23350 or (BST16_RS07290 and BST16_RS23350).
- S-Adenosylmethioninamine + Putrescine → 5-Methylthioadenosine + H+ + Spermidine in the cytosol. Spermidine synthase (EC 2.5.1.16), encoded by WP_080697146.1.
- 5-Methylthioadenosine + Phosphate → Adenine + 5-Methylthio-5-deoxy-D-ribose 1-phosphate in the cytosol. 5  methylthioadenosine phosphorylase (EC 2.4.2.28), encoded by WP_080696662.1.
- 5-Methylthio-5-deoxy-D-ribose 1-phosphate ⇌ 5-Methylthio-5-deoxy-D-ribulose 1-phosphate in the cytosol. 5-methylthioribose-1-phosphate isomerase (EC 5.3.1.23), encoded by mtnA.
- 5-Methylthio-5-deoxy-D-ribulose 1-phosphate → H2O + 2,3-diketo-5-methylthio-1-phosphopentane in the cytosol. 5-Methylthio-5-deoxy-D-ribulose 1-phosphate dehydratase (EC 4.2.1.109), no gene assigned.
- H2O + O2 + 2,3-diketo-5-methylthio-1-phosphopentane → Formate + 2 H+ + Phosphate + 2-keto-4-methylthiobutyrate in the cytosol. 2,3-diketo-5-methylthio-1-phosphopentane degradation reaction, no gene assigned.
- S-Adenosyl-L-methionine + H+ → S-Adenosylmethioninamine + CO2 in the cytosol. Adenosylmethionine decarboxylase (EC 4.1.1.50), no gene assigned.
- 2 ATP + L-Glutamine + H2O + Bicarbonate → 2 ADP + Carbamoyl phosphate + L-Glutamate + 2 H+ + Phosphate in the cytosol. Carbamoyl-phosphate synthase (glutamine-hydrolysing) (EC 6.3.5.5), encoded by carA or carB.